Purine nucleoside salvage in Ictalurus furcatus

Class: Purine metabolism. Proteins placed by automatic annotation (unreviewed entries).

Member: purine-nucleoside phosphorylase (EC 2.4.2.1). Genes: PNPH (E3TC70)
  inosine + phosphate = alpha-D-ribose 1-phosphate + hypoxanthine [RHEA:27646]
  guanosine + phosphate = alpha-D-ribose 1-phosphate + guanine [RHEA:13233]
  2'-deoxyinosine + phosphate = 2-deoxy-alpha-D-ribose 1-phosphate + hypoxanthine [RHEA:27750]
  2'-deoxyguanosine + phosphate = 2-deoxy-alpha-D-ribose 1-phosphate + guanine [RHEA:27738]
